Glycolysis / Gluconeogenesis - Eulemur rufifrons (Bennett's brown lemur)
KEGG pathway eruf00010
Organism: Eulemur rufifrons (Bennett's brown lemur) (Eukaryotes > Animals > Mammals > Primates)
Derived from the reference map by orthology, which does not show that the pathway is active here.
Only part of this genome's gene assignments is listed here.
Class: Metabolism > Carbohydrate metabolism

## Glycolysis (Embden-Meyerhof pathway), glucose => pyruvate (module M00001, complete in this genome)
1. alpha-D-Glucose => alpha-D-Glucose 6-phosphate. ATP + alpha-D-Glucose <=> ADP + alpha-D-Glucose 6-phosphate (R01786, EC 2.7.1.1, 2.7.1.2). Catalysed by hexokinase: HK1 (138376517), HKDC1 (138376680), HK3 (138387057), HK2 (138399604); glucokinase: GCK (138377511). Alternatively: alpha-D-Glucose + ADP <=> alpha-D-Glucose 6-phosphate + AMP (R09085, EC 2.7.1.147). Catalysed by ADP-dependent glucokinase: ADPGK (138374681).
2. alpha-D-Glucose 6-phosphate <=> D-Fructose 6-phosphate (R13199, EC 5.3.1.9). Catalysed by glucose-6-phosphate isomerase: GPI (138374501).
3. D-Fructose 6-phosphate => D-Fructose 1,6-bisphosphate. ATP + D-Fructose 6-phosphate <=> ADP + D-Fructose 1,6-bisphosphate (R00756, EC 2.7.1.11). Catalysed by 6-phosphofructokinase 1: PFKP (138375395), PFKL (138387795), PFKM (138397156).
4. D-Fructose 1,6-bisphosphate <=> Glycerone phosphate + D-Glyceraldehyde 3-phosphate (R01068, EC 4.1.2.13). Catalysed by fructose-bisphosphate aldolase, class I: ALDOB (138388436), ALDOC (138391332), ALDOA (138394781).
5. Glycerone phosphate <=> D-Glyceraldehyde 3-phosphate. D-Glyceraldehyde 3-phosphate <=> Glycerone phosphate (R01015, EC 5.3.1.1). Catalysed by triosephosphate isomerase (TIM): TPI1 (138396438).
6. D-Glyceraldehyde 3-phosphate <=> 3-Phospho-D-glyceroyl phosphate. D-Glyceraldehyde 3-phosphate + Orthophosphate + NAD+ <=> 3-Phospho-D-glyceroyl phosphate + NADH + H+ (R01061, EC 1.2.1.12). Catalysed by glyceraldehyde-3-phosphate dehydrogenase (phosphorylating), spermatogenic: GAPDHS (138375132).
7. 3-Phospho-D-glyceroyl phosphate <=> 3-Phospho-D-glycerate. ATP + 3-Phospho-D-glycerate <=> ADP + 3-Phospho-D-glyceroyl phosphate (R01512, EC 2.7.2.3). Catalysed by phosphoglycerate kinase: PGK1 (138378062), PGK2 (138395487).
8. 3-Phospho-D-glycerate <=> 2-Phospho-D-glycerate. 2-Phospho-D-glycerate <=> 3-Phospho-D-glycerate (R01518, EC 5.4.2.11). Catalysed by 2,3-bisphosphoglycerate-dependent phosphoglycerate mutase: PGAM1 (138375984), PGAM2 (138377272); bisphosphoglycerate/phosphoglycerate mutase: BPGM (138377123).
9. 2-Phospho-D-glycerate <=> Phosphoenolpyruvate. 2-Phospho-D-glycerate <=> Phosphoenolpyruvate + H2O (R00658, EC 4.2.1.11). Catalysed by enolase 1/2/3: ENO1 (138390427), ENO3 (138392553), ENO2 (138396359); enolase 4: ENO4 (138376078).
10. Phosphoenolpyruvate => Pyruvate. ATP + Pyruvate <=> ADP + Phosphoenolpyruvate (R00200, EC 2.7.1.40). Catalysed by pyruvate kinase: PKM (138392016); pyruvate kinase isozymes R/L: PKLR (138390792).

## Gluconeogenesis, oxaloacetate => fructose-6P (module M00003, complete in this genome)
1. Oxaloacetate => Phosphoenolpyruvate. GTP + Oxaloacetate <=> GDP + Phosphoenolpyruvate + CO2 (R00431, EC 4.1.1.32). Catalysed by phosphoenolpyruvate carboxykinase (GTP): PCK2 (138378384), PCK1 (138401165). Alternatively: ITP + Oxaloacetate <=> IDP + Phosphoenolpyruvate + CO2 (R00726, EC 4.1.1.32). Catalysed by phosphoenolpyruvate carboxykinase (GTP): PCK2, PCK1.
2. Phosphoenolpyruvate <=> 2-Phospho-D-glycerate. Reaction R00658 (ENO1, ENO3, ENO2, ENO4), as in step 9 of module M00001.
3. 2-Phospho-D-glycerate <=> 3-Phospho-D-glycerate. Reaction R01518 (PGAM1, PGAM2, BPGM), as in step 8 of module M00001.
4. 3-Phospho-D-glycerate <=> 3-Phospho-D-glyceroyl phosphate. Reaction R01512 (PGK1, PGK2), as in step 7 of module M00001.
5. 3-Phospho-D-glyceroyl phosphate <=> D-Glyceraldehyde 3-phosphate. Reaction R01061 (GAPDHS), as in step 6 of module M00001.
6. D-Glyceraldehyde 3-phosphate <=> Glycerone phosphate. Reaction R01015 (TPI1), as in step 5 of module M00001.
7. Glycerone phosphate + D-Glyceraldehyde 3-phosphate <=> D-Fructose 1,6-bisphosphate. Reaction R01068 (ALDOB, ALDOC, ALDOA), as in step 4 of module M00001.
8. D-Fructose 1,6-bisphosphate => D-Fructose 6-phosphate. D-Fructose 1,6-bisphosphate + H2O <=> D-Fructose 6-phosphate + Orthophosphate (R00762, EC 3.1.3.11). Catalysed by fructose-1,6-bisphosphatase I: 138388334, FBP1 (138388335).

## Pyruvate oxidation, pyruvate => acetyl-CoA (module M00307, complete in this genome)
1. Pyruvate + Thiamin diphosphate => 2-(alpha-Hydroxyethyl)thiamine diphosphate. Pyruvate + Thiamin diphosphate <=> 2-(alpha-Hydroxyethyl)thiamine diphosphate + CO2 (R00014, EC 1.2.4.1). Catalysed by pyruvate dehydrogenase E1 component subunit alpha: PDHA1 (138378726), PDHA2 (138393944); pyruvate dehydrogenase E1 component subunit beta: PDHB (138386959).
2. 2-(alpha-Hydroxyethyl)thiamine diphosphate + Enzyme N6-(lipoyl)lysine <=> [Dihydrolipoyllysine-residue acetyltransferase] S-acetyldihydrolipoyllysine + Thiamin diphosphate (R03270, EC 1.2.4.1). Catalysed by pyruvate dehydrogenase E1 component subunit alpha: PDHA1, PDHA2; pyruvate dehydrogenase E1 component subunit beta: PDHB.
3. [Dihydrolipoyllysine-residue acetyltransferase] S-acetyldihydrolipoyllysine <=> Acetyl-CoA + Enzyme N6-(dihydrolipoyl)lysine. Acetyl-CoA + Enzyme N6-(dihydrolipoyl)lysine <=> CoA + [Dihydrolipoyllysine-residue acetyltransferase] S-acetyldihydrolipoyllysine (R02569, EC 2.3.1.12). Catalysed by pyruvate dehydrogenase E2 component (dihydrolipoyllysine-residue acetyltransferase): DLAT (138383830).
Alternative to steps 1-3: Pyruvate => Acetyl-CoA. Pyruvate + CoA + NAD+ <=> Acetyl-CoA + CO2 + NADH + H+ (R00209, EC 1.2.1.104). Catalysed by pyruvate dehydrogenase E1 component subunit alpha: PDHA1, PDHA2; pyruvate dehydrogenase E1 component subunit beta: PDHB; dihydrolipoyl dehydrogenase: DLD (138376787); pyruvate dehydrogenase E2 component (dihydrolipoyllysine-residue acetyltransferase): DLAT.
4. Enzyme N6-(dihydrolipoyl)lysine <=> Enzyme N6-(lipoyl)lysine. Enzyme N6-(dihydrolipoyl)lysine + NAD+ <=> Enzyme N6-(lipoyl)lysine + NADH + H+ (R07618, EC 1.8.1.4). Catalysed by dihydrolipoyl dehydrogenase: DLD.

## Further reactions
alpha-D-Glucose <=> beta-D-Glucose (R01602, EC 5.1.3.3). Catalysed by aldose 1-epimerase: GALM (138400254).
beta-D-Glucose => beta-D-Glucose 6-phosphate. ATP + beta-D-Glucose <=> ADP + beta-D-Glucose 6-phosphate (R01600, EC 2.7.1.1, 2.7.1.2). Catalysed by hexokinase: HK1, HKDC1, HK3, HK2; glucokinase: GCK.
beta-D-Glucose <=> beta-D-Glucose 6-phosphate. beta-D-Glucose + ADP <=> beta-D-Glucose 6-phosphate + AMP (R09086, EC 2.7.1.147). Catalysed by ADP-dependent glucokinase: ADPGK.
alpha-D-Glucose 6-phosphate => alpha-D-Glucose. alpha-D-Glucose 6-phosphate + H2O <=> alpha-D-Glucose + Orthophosphate (R01788, EC 3.1.3.9). Catalysed by glucose-6-phosphatase: G6PC2 (138385369), G6PC1 (138392154), G6PC3 (138392168).
alpha-D-Glucose 6-phosphate <=> beta-D-Glucose 6-phosphate (R02739, EC 5.3.1.9). Catalysed by glucose-6-phosphate isomerase: GPI.
alpha-D-Glucose 6-phosphate <=> beta-D-Fructose 6-phosphate (R02740, EC 5.3.1.9). Catalysed by glucose-6-phosphate isomerase: GPI.
3-Phospho-D-glyceroyl phosphate <=> 2,3-Bisphospho-D-glycerate (R01662, EC 5.4.2.4). Catalysed by bisphosphoglycerate/phosphoglycerate mutase: BPGM.
2,3-Bisphospho-D-glycerate <=> 3-Phospho-D-glycerate. 2,3-Bisphospho-D-glycerate + Protein histidine <=> 3-Phospho-D-glycerate + Protein N(tau)-phospho-L-histidine (R01516, EC 5.4.2.11). Catalysed by bisphosphoglycerate/phosphoglycerate mutase: BPGM.
2,3-Bisphospho-D-glycerate => 2-Phospho-D-glycerate. 2,3-Bisphospho-D-glycerate + H2O <=> 2-Phospho-D-glycerate + Orthophosphate (R09532, EC 3.1.3.80). Catalysed by multiple inositol-polyphosphate phosphatase / 2,3-bisphosphoglycerate 3-phosphatase: MINPP1 (138376024).
Acetate => Acetyl-CoA. ATP + Acetate + CoA <=> AMP + Diphosphate + Acetyl-CoA (R00235, EC 6.2.1.1). Catalysed by acetyl-CoA synthetase: ACSS1 (138400526), ACSS2 (138401043).
Acetaldehyde <=> Acetate. Acetaldehyde + NAD+ + H2O <=> Acetate + NADH + H+ (R00710, EC 1.2.1.3). Catalysed by aldehyde dehydrogenase (NAD+): ALDH1B1 (138387418), ALDH3A2 (138391853), ALDH2 (138401678); aldehyde dehydrogenase family 9 member A1: ALDH9A1 (138390918); aldehyde dehydrogenase family 7 member A1: ALDH7A1 (138398117).
Acetaldehyde <=> Acetate. Acetaldehyde + NADP+ + H2O <=> Acetate + NADPH + H+ (R00711, EC 1.2.1.5). Catalysed by aldehyde dehydrogenase (NAD(P)+): ALDH3B1 (138384672), 138384673, ALDH3A1 (138392023).
(S)-Lactate <=> Pyruvate. (S)-Lactate + NAD+ <=> Pyruvate + NADH + H+ (R00703, EC 1.1.1.27). Catalysed by L-lactate dehydrogenase: 138395572.
Ethanol <=> Acetaldehyde. Ethanol + NADP+ <=> Acetaldehyde + NADPH + H+ (R00746, EC 1.1.1.2). Catalysed by alcohol dehydrogenase (NADP+): AKR1A1 (138390609).
Ethanol <=> Acetaldehyde. Ethanol + NAD+ <=> Acetaldehyde + NADH + H+ (R00754, EC 1.1.1.1). Catalysed by S-(hydroxymethyl)glutathione dehydrogenase / alcohol dehydrogenase: ADH5 (138393864); alcohol dehydrogenase 4: ADH4 (138393869).
D-Glucose 1-phosphate <=> alpha-D-Glucose 6-phosphate (R00959, EC 5.4.2.2). Catalysed by phosphoglucomutase: PGM1 (138390676); phosphoglucomutase / phosphopentomutase: PGM2 (138399814).

## Modules complete in this genome
Glycolysis, core module involving three-carbon compounds (M00002)
Gluconeogenesis, oxaloacetate => fructose-6P (M00003)
Glycolysis (Embden-Meyerhof pathway), glucose => pyruvate (M00001)
Pyruvate oxidation, pyruvate => acetyl-CoA (M00307)
